Organism: Actinidia chinensis
Source: MapMan bin assignment (PLAZA 5.0)

Genes assigned to this bin (13):
Actinidia05004, Actinidia05011, Actinidia05274, Actinidia06608, Actinidia09163, Actinidia12205, Actinidia23647, Actinidia24841, Actinidia26628, Actinidia28944, Actinidia35401, Actinidia39255, Actinidia40270

MapMan bin: RNA biosynthesis > transcriptional regulation > NF-Y transcription factor complex > component NF-YB
Identifier: 15.5.49.2
Parent bin: RNA biosynthesis > transcriptional regulation > NF-Y transcription factor complex
